A KEGG organism pathway
Organism: Egibacter rhizosphaerae (Prokaryotes > Bacteria > Actinomycetota > Egibacter)
Derived from the reference map by orthology, which does not show that the pathway is active here.

[Reaction sequence 1]
1) UMP <=> UDP. ATP + UMP <=> ADP + UDP (R00158, EC 2.7.4.22). Catalysed by uridylate kinase: ER308_04965.
2) UDP <=> UTP. ATP + UDP <=> ADP + UTP (R00156, EC 2.7.4.6). Catalysed by nucleoside-diphosphate kinase: ER308_03220.
3) UTP => CTP. ATP + UTP + Ammonia <=> ADP + Orthophosphate + CTP (R00571, EC 6.3.4.2). Catalysed by CTP synthase: ER308_19785. Alternatively: ATP + UTP + L-Glutamine + H2O <=> ADP + Orthophosphate + CTP + L-Glutamate (R00573, EC 6.3.4.2). Catalysed by CTP synthase: ER308_19785.
4) CTP <=> CDP. ATP + CDP <=> ADP + CTP (R00570, EC 2.7.4.6). Catalysed by nucleoside-diphosphate kinase: ER308_03220.

[Reaction sequence 2]
1) L-Glutamine => Carbamoyl phosphate. 2 ATP + L-Glutamine + HCO3- + H2O <=> 2 ADP + Orthophosphate + L-Glutamate + Carbamoyl phosphate (R00575, EC 6.3.5.5). Catalysed by carbamoyl-phosphate synthase large subunit: carB (ER308_19495); carbamoyl-phosphate synthase small subunit: carA (ER308_19490).
2) Carbamoyl phosphate => N-Carbamoyl-L-aspartate. Carbamoyl phosphate + L-Aspartate <=> Orthophosphate + N-Carbamoyl-L-aspartate (R01397, EC 2.1.3.2). Catalysed by aspartate carbamoyltransferase catalytic subunit: ER308_19480.
3) N-Carbamoyl-L-aspartate <=> (S)-Dihydroorotate. (S)-Dihydroorotate + H2O <=> N-Carbamoyl-L-aspartate (R01993, EC 3.5.2.3). Catalysed by dihydroorotase: ER308_19485.
4) (S)-Dihydroorotate <=> Orotate. (S)-Dihydroorotate + NAD+ <=> Orotate + H+ + NADH (R01869, EC 1.3.1.14). Catalysed by dihydroorotate dehydrogenase electron transfer subunit: ER308_19500; dihydroorotate dehydrogenase (NAD+) catalytic subunit: ER308_19505.
5) Orotate + 5-Phospho-alpha-D-ribose 1-diphosphate <=> Orotidine 5'-phosphate. Orotidine 5'-phosphate + Diphosphate <=> Orotate + 5-Phospho-alpha-D-ribose 1-diphosphate (R01870, EC 2.4.2.10). Catalysed by orotate phosphoribosyltransferase: ER308_19515.
6) Orotidine 5'-phosphate => UMP. Orotidine 5'-phosphate <=> UMP + CO2 (R00965, EC 4.1.1.23). Catalysed by orotidine-5'-phosphate decarboxylase: pyrF (ER308_19510).

[Reaction sequence 3 (genes listed for only part of it)]
1) UDP => dUDP. dUDP + Thioredoxin disulfide + H2O <=> Thioredoxin + UDP (R02018, EC 1.17.4.1). Catalysed by ribonucleoside-diphosphate reductase alpha chain: ER308_18095.
2) dUDP <=> dUTP. ATP + dUDP <=> ADP + dUTP (R02331, EC 2.7.4.6). Catalysed by nucleoside-diphosphate kinase: ER308_03220.
3) dUTP => dUMP. dUTP + H2O <=> dUMP + Diphosphate (R02100, EC 3.6.1.23). Catalysed by dUTP diphosphatase: ER308_01015.
4) dUMP => dTMP. Reaction R02101 or R06613. No gene is listed for this step.
5) dTMP => dTDP. ATP + dTMP <=> ADP + dTDP (R02094, EC 2.7.4.9). Catalysed by dTMP kinase: ER308_07000.
6) dTDP <=> dTTP. ATP + dTDP <=> ADP + dTTP (R02093, EC 2.7.4.6). Catalysed by nucleoside-diphosphate kinase: ER308_03220.

[Reaction sequence 4]
1) ADP => dADP. dADP + Thioredoxin disulfide + H2O <=> Thioredoxin + ADP (R02017, EC 1.17.4.1). Catalysed by ribonucleoside-diphosphate reductase alpha chain: ER308_18095.
2) dADP => dATP. ATP + dADP <=> ADP + dATP (R01137, EC 2.7.4.6). Catalysed by nucleoside-diphosphate kinase: ER308_03220.
3) New starting compound: GDP => dGDP. dGDP + Thioredoxin disulfide + H2O <=> GDP + Thioredoxin (R02019, EC 1.17.4.1). Catalysed by ribonucleoside-diphosphate reductase alpha chain: ER308_18095.
4) dGDP => dGTP. ATP + dGDP <=> ADP + dGTP (R01857, EC 2.7.4.6). Catalysed by nucleoside-diphosphate kinase: ER308_03220.
5) New starting compound: CDP => dCDP. dCDP + Thioredoxin disulfide + H2O <=> Thioredoxin + CDP (R02024, EC 1.17.4.1). Catalysed by ribonucleoside-diphosphate reductase alpha chain: ER308_18095.
6) dCDP <=> dCTP. ATP + dCDP <=> ADP + dCTP (R02326, EC 2.7.4.6). Catalysed by nucleoside-diphosphate kinase: ER308_03220.
7) New starting compound: UDP => dUDP. Reaction R02018 (ER308_18095), as in step 1 of reaction sequence 3.
8) dUDP <=> dUTP. Reaction R02331 (ER308_03220), as in step 2 of reaction sequence 3.

[Further reactions]
  3-Ureidopropionate => beta-Alanine. 3-Ureidopropionate + H2O <=> beta-Alanine + CO2 + Ammonia (R00905, EC 3.5.1.6). Catalysed by beta-ureidopropionase: ER308_05775; beta-ureidopropionase / N-carbamoyl-L-amino-acid hydrolase: ER308_01160.
  (R)-3-Ureidoisobutyrate => (R)-3-Amino-2-methylpropanoate. (R)-3-Ureidoisobutyrate + H2O <=> (R)-3-Amino-2-methylpropanoate + CO2 + Ammonia (R04666, EC 3.5.1.6). Catalysed by beta-ureidopropionase: ER308_05775; beta-ureidopropionase / N-carbamoyl-L-amino-acid hydrolase: ER308_01160.
  Uracil => UMP. UMP + Diphosphate <=> Uracil + 5-Phospho-alpha-D-ribose 1-diphosphate (R00966, EC 2.4.2.9). Catalysed by uracil phosphoribosyltransferase: ER308_17425; pyrimidine operon attenuation protein / uracil phosphoribosyltransferase: pyrR (ER308_19475).
  UMP => Uridine. UMP + H2O <=> Uridine + Orthophosphate (R00963, EC 3.1.3.5). Catalysed by 5'-nucleotidase: ER308_11885; 5'/3'-nucleotidase: ER308_14670; 5'-nucleotidase / UDP-sugar diphosphatase: ER308_17430, ER308_10040.
  Barbiturate <=> 3-Oxo-3-ureidopropanoate. Barbiturate + H2O <=> 3-Oxo-3-ureidopropanoate (R02139, EC 3.5.2.1). Catalysed by barbiturase: ER308_05780.
  Uracil <=> Pseudouridine 5'-phosphate. Uracil + D-Ribose 5-phosphate <=> Pseudouridine 5'-phosphate + H2O (R01055, EC 4.2.1.70). Catalysed by pseudouridylate synthase: ER308_05410.
  Uridine => Uracil. Uridine + H2O <=> Uracil + D-Ribose (R01080, EC 3.2.2.3). Catalysed by inosine/uridine nucleosidase: ER308_07935.
  5-Methylbarbiturate <=> 3-Oxo-3-ureidoisobutyrate. 5-Methylbarbiturate + H2O <=> 3-Oxo-3-ureidoisobutyrate (R10777, EC 3.5.2.1). Catalysed by barbiturase: ER308_05780.
  dUMP => dUDP. ATP + dUMP <=> ADP + dUDP (R02098, EC 2.7.4.9). Catalysed by dTMP kinase: ER308_07000.
  dUMP => Deoxyuridine. dUMP + H2O <=> Deoxyuridine + Orthophosphate (R02102, EC 3.1.3.5). Catalysed by 5'-nucleotidase: ER308_11885; 5'/3'-nucleotidase: ER308_14670; 5'-nucleotidase / UDP-sugar diphosphatase: ER308_17430, ER308_10040.
  Deoxyuridine <=> Uracil. Deoxyuridine + Orthophosphate <=> Uracil + 2-Deoxy-D-ribose 1-phosphate (R02484, EC 2.4.2.4). Catalysed by thymidine phosphorylase: ER308_19805.
  dTMP => Thymidine. dTMP + H2O <=> Thymidine + Orthophosphate (R01569, EC 3.1.3.5). Catalysed by 5'-nucleotidase: ER308_11885; 5'/3'-nucleotidase: ER308_14670; 5'-nucleotidase / UDP-sugar diphosphatase: ER308_17430, ER308_10040.
  Thymidine <=> Thymine + 2-Deoxy-D-ribose 1-phosphate. Thymidine + Orthophosphate <=> Thymine + 2-Deoxy-D-ribose 1-phosphate (R01570, EC 2.4.2.4). Catalysed by thymidine phosphorylase: ER308_19805.
  dTTP => dTMP. dTTP + H2O <=> dTMP + Diphosphate (R11323, EC 3.6.1.-). Catalysed by nucleoside triphosphate pyrophosphatase: ER308_05625.
  UTP => UMP. UTP + H2O <=> UMP + Diphosphate (R00662, EC 3.6.1.-). Catalysed by nucleoside triphosphate pyrophosphatase: ER308_05625.
  CTP => CMP. CTP + H2O <=> CMP + Diphosphate (R00515, EC 3.6.1.-). Catalysed by nucleoside triphosphate pyrophosphatase: ER308_05625.
  Cytosine => Uracil. Cytosine + H2O <=> Uracil + Ammonia (R00974, EC 3.5.4.1). Catalysed by cytosine/creatinine deaminase: ER308_08160; cytosine/creatinine deaminase: ER308_17930.
  CMP => Cytidine. CMP + H2O <=> Cytidine + Orthophosphate (R00511, EC 3.1.3.5). Catalysed by 5'-nucleotidase: ER308_11885; 5'/3'-nucleotidase: ER308_14670; 5'-nucleotidase / UDP-sugar diphosphatase: ER308_17430, ER308_10040.
  CMP <=> CDP. ATP + CMP <=> ADP + CDP (R00512, EC 2.7.4.25). Catalysed by CMP/dCMP kinase: cmk (ER308_19840).
  dCMP => Deoxycytidine. dCMP + H2O <=> Deoxycytidine + Orthophosphate (R01664, EC 3.1.3.5). Catalysed by 5'-nucleotidase: ER308_11885; 5'/3'-nucleotidase: ER308_14670; 5'-nucleotidase / UDP-sugar diphosphatase: ER308_17430, ER308_10040.
  dCMP <=> dCDP. ATP + dCMP <=> ADP + dCDP (R01665, EC 2.7.4.25). Catalysed by CMP/dCMP kinase: cmk.
  2'-Deoxy-5-hydroxymethylcytidine-5'-diphosphate => 2'-Deoxy-5-hydroxymethylcytidine-5'-triphosphate. 2'-Deoxy-5-hydroxymethylcytidine-5'-diphosphate + ATP <=> 2'-Deoxy-5-hydroxymethylcytidine-5'-triphosphate + ADP (R00139, EC 2.7.4.6). Catalysed by nucleoside-diphosphate kinase: ER308_03220.
  Deoxycytidine => Deoxyuridine. Deoxycytidine + H2O <=> Deoxyuridine + Ammonia (R02485, EC 3.5.4.5). Catalysed by cytidine deaminase: cdd (ER308_02985).
  dCTP => dUTP. dCTP + H2O <=> dUTP + Ammonia (R02325, EC 3.5.4.13). Catalysed by dCTP deaminase: ER308_11610.
  Cytidine => Uridine. Cytidine + H2O <=> Uridine + Ammonia (R01878, EC 3.5.4.5). Catalysed by cytidine deaminase: cdd.
  5-Methylcytosine => Thymine. 5-Methylcytosine + H2O <=> Thymine + Ammonia (R01411, EC 3.5.4.1). Catalysed by cytosine/creatinine deaminase: ER308_08160; cytosine/creatinine deaminase: ER308_17930.
  3'-UMP => Uridine. 3'-UMP + H2O <=> Uridine + Orthophosphate (R01877, EC 3.1.3.6). Catalysed by 5'/3'-nucleotidase: ER308_14670.
  3'-CMP => Cytidine. 3'-CMP + H2O <=> Cytidine + Orthophosphate (R02370, EC 3.1.3.6). Catalysed by 5'/3'-nucleotidase: ER308_14670.

This pathway is Pyrimidine metabolism - Egibacter rhizosphaerae.
KEGG pathway erz00240
Class: Metabolism > Nucleotide metabolism

[Modules complete in this genome]
  Pyrimidine ribonucleotide biosynthesis, UMP => UDP/UTP,CDP/CTP (M00052)
